Organism: Brassica napus
Source: MapMan bin assignment (PLAZA 5.0)

Genes assigned to this bin (31):
A05p10910, A06p27100, A06p34670, A07p41320, A09p21060, C07p43820, A08p14980, C01p14730, A03p52540, C02p44950, C03p71090, C09p26800, BNapus_Darmor_BZH_scaffold_82p00030, C07p27060, A04p22540, A01p25950, A01p12310, C01p32900, A06p29490, A02p28370, C06p49730, C04p21290, A06p47280, A05p15850, C09p64620,
A10p25540, C04p14000, C04p58690, C07p50990, A06p20640, C03p83060

MapMan bin: Cytoskeleton organisation > microtubular network > alpha-beta-Tubulin heterodimer > component beta-Tubulin
Identifier: 20.1.1.2
Parent bin: Cytoskeleton organisation > microtubular network > alpha-beta-Tubulin heterodimer
